Organism: Davidia involucrata
Source: MapMan bin assignment (PLAZA 5.0)

Genes assigned to this bin (1):
- Dinv12291

MapMan bin: Cellular respiration > oxidative phosphorylation > cytochrome c reductase complex > component QCR8
Identifier: 2.4.3.7
Parent bin: Cellular respiration > oxidative phosphorylation > cytochrome c reductase complex
